MapMan bin: Cell cycle organisation > DNA replication > maturation > ribonuclease H2 complex > subunit A
Species: Allium sativum
Database: MapMan bin assignment (PLAZA 5.0)
Identifier: 13.2.4.1.1
Parent bin: Cell cycle organisation > DNA replication > maturation > ribonuclease H2 complex

Genes assigned to this bin (3):
- Asa1G01664
- Asa5G04648
- Asa7G00070
